# Taurine and hypotaurine metabolism - Luteimonas yindakuii
KEGG pathway lus00430
Organism: Luteimonas yindakuii (Prokaryotes > Bacteria > other Gammaproteobacteria > Luteimonas)
Derived from the reference map by orthology, which does not show that the pathway is active here.
Class: Metabolism > Metabolism of other amino acids

Reactions:
  L-Glutamate => 2-Oxoglutarate. L-Glutamate + NAD+ + H2O <=> 2-Oxoglutarate + Ammonia + NADH + H+ (R00243, EC 1.4.1.2). Catalysed by glutamate dehydrogenase: E5843_08305.
  Taurine => 5-L-Glutamyl-taurine. (5-L-Glutamyl)-peptide + Taurine <=> Peptide + 5-L-Glutamyl-taurine (R01687, EC 2.3.2.2). Catalysed by gamma-glutamyltranspeptidase / glutathione hydrolase: ggt (E5843_00925), ggt (E5843_05730).
  L-Alanine <=> Pyruvate. L-Alanine + NAD+ + H2O <=> Pyruvate + Ammonia + NADH + H+ (R00396, EC 1.4.1.1). Catalysed by alanine dehydrogenase: E5843_07935.
